Organism: Zavarzinia aquatilis. Proteins placed by automatic annotation (unreviewed entries).

Sub-pathway: L-serine from 3-phospho-D-glycerate
Step 1 of 3: phosphoglycerate dehydrogenase (EC 1.1.1.95); 2-oxoglutarate reductase (EC 1.1.1.399). Genes: DKG74_15075 (A0A317DZT7)
  (2R)-3-phosphoglycerate + NAD(+) = 3-phosphooxypyruvate + NADH + H(+) [RHEA:12641]
  (R)-2-hydroxyglutarate + NAD(+) = 2-oxoglutarate + NADH + H(+) [RHEA:49612]
Step 2 of 3: phosphoserine transaminase (EC 2.6.1.52). Genes: DKG74_15080 (A0A317DZT9)
  O-phospho-L-serine + 2-oxoglutarate = 3-phosphooxypyruvate + L-glutamate [RHEA:14329]
Step 3 of 3: phosphoserine phosphatase (EC 3.1.3.3). Genes: serB (DKG74_09305, A0A317EC48)
  O-phospho-L-serine + H2O = L-serine + phosphate [RHEA:21208]
  O-phospho-D-serine + H2O = D-serine + phosphate [RHEA:24873]

Pathway: L-serine biosynthesis (amino-acid biosynthesis) in Zavarzinia aquatilis.
